Pathway: Citrate cycle (TCA cycle) - Burkholderia latens
KEGG pathway blat00020
Organism: Burkholderia latens (Prokaryotes > Bacteria > Betaproteobacteria > Burkholderia)
Projected from a reference pathway through KEGG orthologs, so not all of it need apply to this organism.
Class: Metabolism > Carbohydrate metabolism

[Citrate cycle (TCA cycle, Krebs cycle) (module M00009, complete in this genome)]
Step 1: Acetyl-CoA + Oxaloacetate <=> Citrate. Citrate + CoA <=> Acetyl-CoA + H2O + Oxaloacetate (R00351, EC 2.3.3.1, 2.3.3.5). Catalysed by citrate synthase: WK25_12290, gltA (WK25_22290); 2-methylcitrate synthase: WK25_29020.
Step 2: Citrate <=> Isocitrate. Citrate <=> cis-Aconitate + H2O (R01325, EC 4.2.1.3). Catalysed by aconitate hydratase 2 / 2-methylisocitrate dehydratase: WK25_16940; aconitate hydratase A / 2-methylisocitrate dehydratase: acnA (WK25_22235). Then: Isocitrate <=> cis-Aconitate + H2O (R01900, EC 4.2.1.3). Catalysed by aconitate hydratase 2 / 2-methylisocitrate dehydratase: WK25_16940; aconitate hydratase A / 2-methylisocitrate dehydratase: acnA. Alternatively: Citrate <=> Isocitrate (R01324, EC 4.2.1.3). Catalysed by aconitate hydratase 2 / 2-methylisocitrate dehydratase: WK25_16940; aconitate hydratase A / 2-methylisocitrate dehydratase: acnA.
Step 3: Isocitrate => 2-Oxoglutarate. Isocitrate + NADP+ <=> Oxalosuccinate + NADPH + H+ (R01899, EC 1.1.1.42). Catalysed by isocitrate dehydrogenase: WK25_12240, WK25_12245. Then: Oxalosuccinate <=> 2-Oxoglutarate + CO2 (R00268, EC 1.1.1.42). Catalysed by isocitrate dehydrogenase: WK25_12240, WK25_12245. Alternatively: Isocitrate + NADP+ <=> 2-Oxoglutarate + CO2 + NADPH + H+ (R00267, EC 1.1.1.42). Catalysed by isocitrate dehydrogenase: WK25_12240, WK25_12245.
Step 4: 2-Oxoglutarate + Enzyme N6-(lipoyl)lysine => [Dihydrolipoyllysine-residue succinyltransferase] S-succinyldihydrolipoyllysine. 2-Oxoglutarate + Thiamin diphosphate <=> 3-Carboxy-1-hydroxypropyl-ThPP + CO2 (R00621, EC 1.2.4.2). Catalysed by 2-oxoglutarate dehydrogenase E1 component: sucA (WK25_07445). Then: 3-Carboxy-1-hydroxypropyl-ThPP + Enzyme N6-(lipoyl)lysine <=> [Dihydrolipoyllysine-residue succinyltransferase] S-succinyldihydrolipoyllysine + Thiamin diphosphate (R03316, EC 1.2.4.2). Catalysed by 2-oxoglutarate dehydrogenase E1 component: sucA. Alternatively: 2-Oxoglutarate + Enzyme N6-(lipoyl)lysine <=> [Dihydrolipoyllysine-residue succinyltransferase] S-succinyldihydrolipoyllysine + CO2 (R01700, EC 1.2.4.2). Catalysed by 2-oxoglutarate dehydrogenase E1 component: sucA.
Step 5: [Dihydrolipoyllysine-residue succinyltransferase] S-succinyldihydrolipoyllysine <=> Succinyl-CoA + Enzyme N6-(dihydrolipoyl)lysine. Succinyl-CoA + Enzyme N6-(dihydrolipoyl)lysine <=> CoA + [Dihydrolipoyllysine-residue succinyltransferase] S-succinyldihydrolipoyllysine (R02570, EC 2.3.1.61). Catalysed by 2-oxoglutarate dehydrogenase E2 component (dihydrolipoamide succinyltransferase): WK25_07450.
Step 6: Enzyme N6-(dihydrolipoyl)lysine <=> Enzyme N6-(lipoyl)lysine. Enzyme N6-(dihydrolipoyl)lysine + NAD+ <=> Enzyme N6-(lipoyl)lysine + NADH + H+ (R07618, EC 1.8.1.4). Catalysed by dihydrolipoyl dehydrogenase: WK25_06230, WK25_07455, WK25_10345.
Step 7: Succinyl-CoA <=> Succinate. ATP + Succinate + CoA <=> ADP + Orthophosphate + Succinyl-CoA (R00405, EC 6.2.1.5). Catalysed by succinyl-CoA synthetase alpha subunit: WK25_12820; succinyl-CoA synthetase beta subunit: sucC (WK25_12825). Alternatively: Succinyl-CoA + Acetate <=> Acetyl-CoA + Succinate (R10343, EC 2.8.3.18). Catalysed by succinyl-CoA:acetate CoA-transferase: WK25_23180.
Step 8: Succinate <=> Fumarate. Quinone + Succinate <=> Hydroquinone + Fumarate (R02164, EC 1.3.5.1). Catalysed by succinate dehydrogenase flavoprotein subunit: WK25_17490, WK25_22275; succinate dehydrogenase iron-sulfur subunit: sdhB (WK25_16410), sdhB (WK25_17485), sdhB (WK25_22280); succinate dehydrogenase cytochrome b subunit: WK25_17500, WK25_22265; succinate dehydrogenase membrane anchor subunit: WK25_17495, WK25_22270.
Step 9: Fumarate <=> (S)-Malate. (S)-Malate <=> Fumarate + H2O (R01082, EC 4.2.1.2). Catalysed by fumarate hydratase, class I: WK25_10675; fumarate hydratase, class II: WK25_05160.
Step 10: (S)-Malate => Oxaloacetate. (S)-Malate + NAD+ <=> Oxaloacetate + NADH + H+ (R00342, EC 1.1.1.37). Catalysed by malate dehydrogenase: WK25_22255. Alternatively: (S)-Malate + Quinone <=> Oxaloacetate + Hydroquinone (R00361, EC 1.1.5.4). Catalysed by malate dehydrogenase (quinone): WK25_20000.

[Pyruvate oxidation, pyruvate => acetyl-CoA (module M00307, complete in this genome)]
Step 1: Pyruvate + Thiamin diphosphate => 2-(alpha-Hydroxyethyl)thiamine diphosphate. Pyruvate + Thiamin diphosphate <=> 2-(alpha-Hydroxyethyl)thiamine diphosphate + CO2 (R00014, EC 1.2.4.1). Catalysed by pyruvate dehydrogenase E1 component: aceE (WK25_10355).
Step 2: 2-(alpha-Hydroxyethyl)thiamine diphosphate + Enzyme N6-(lipoyl)lysine <=> [Dihydrolipoyllysine-residue acetyltransferase] S-acetyldihydrolipoyllysine + Thiamin diphosphate (R03270, EC 1.2.4.1). Catalysed by pyruvate dehydrogenase E1 component: aceE.
Step 3: [Dihydrolipoyllysine-residue acetyltransferase] S-acetyldihydrolipoyllysine <=> Acetyl-CoA + Enzyme N6-(dihydrolipoyl)lysine. Acetyl-CoA + Enzyme N6-(dihydrolipoyl)lysine <=> CoA + [Dihydrolipoyllysine-residue acetyltransferase] S-acetyldihydrolipoyllysine (R02569, EC 2.3.1.12). Catalysed by pyruvate dehydrogenase E2 component (dihydrolipoyllysine-residue acetyltransferase): WK25_08895, WK25_10350.
Alternative to steps 1-3: Pyruvate => Acetyl-CoA. Pyruvate + CoA + NAD+ <=> Acetyl-CoA + CO2 + NADH + H+ (R00209, EC 1.2.1.104). Catalysed by pyruvate dehydrogenase E1 component: aceE; dihydrolipoyl dehydrogenase: WK25_06230, WK25_07455, WK25_10345; pyruvate dehydrogenase E2 component (dihydrolipoyllysine-residue acetyltransferase): WK25_08895, WK25_10350.
Step 4: Enzyme N6-(dihydrolipoyl)lysine <=> Enzyme N6-(lipoyl)lysine. Reaction R07618 (WK25_06230, WK25_07455, WK25_10345), as in step 6 of module M00009.

[Further reactions]
Oxaloacetate => Phosphoenolpyruvate. GTP + Oxaloacetate <=> GDP + Phosphoenolpyruvate + CO2 (R00431, EC 4.1.1.32). Catalysed by phosphoenolpyruvate carboxykinase (GTP): WK25_24780.
Oxaloacetate => Phosphoenolpyruvate. ITP + Oxaloacetate <=> IDP + Phosphoenolpyruvate + CO2 (R00726, EC 4.1.1.32). Catalysed by phosphoenolpyruvate carboxykinase (GTP): WK25_24780.

[Modules complete in this genome]
Citrate cycle, first carbon oxidation, oxaloacetate => 2-oxoglutarate (M00010)
Citrate cycle, second carbon oxidation, 2-oxoglutarate => oxaloacetate (M00011)
Gluconeogenesis, oxaloacetate => fructose-6P (M00003)
Citrate cycle (TCA cycle, Krebs cycle) (M00009)
Pyruvate oxidation, pyruvate => acetyl-CoA (M00307)
Methylcitrate cycle (M00982)
